A KEGG organism pathway
Organism: Streptomyces decoyicus (Prokaryotes > Bacteria > Actinomycetota > Streptomyces)
Derived from the reference map by orthology, which does not show that the pathway is active here.

Reaction sequence 1 (genes listed for only part of it)
(1) L-Tyrosine <=> 3-(4-Hydroxyphenyl)pyruvate. L-Tyrosine + 2-Oxoglutarate <=> 3-(4-Hydroxyphenyl)pyruvate + L-Glutamate (R00734, EC 2.6.1.1, 2.6.1.9). Catalysed by aspartate aminotransferase: K7C20_16725; histidinol-phosphate aminotransferase: hisC (K7C20_19355), cobC (K7C20_08840), K7C20_09725.
(2) 3-(4-Hydroxyphenyl)pyruvate => Homogentisate. 3-(4-Hydroxyphenyl)pyruvate + Oxygen <=> Homogentisate + CO2 (R02521, EC 1.13.11.27). Catalysed by 4-hydroxyphenylpyruvate dioxygenase: hppD (K7C20_13925).
(3) Homogentisate => 4-Maleylacetoacetate. Homogentisate + Oxygen <=> 4-Maleylacetoacetate (R02519, EC 1.13.11.5). Catalysed by homogentisate 1,2-dioxygenase: hmgA (K7C20_07535).
(4) 4-Maleylacetoacetate => 4-Fumarylacetoacetate. Reaction R03181. No gene is listed for this step.
(5) 4-Fumarylacetoacetate => Acetoacetate + Fumarate. Acetoacetate + Fumarate <=> 4-Fumarylacetoacetate + H2O (R01364, EC 3.7.1.2). Catalysed by fumarylacetoacetase: fahA (K7C20_16930).

Further reactions
* L-Tyrosine => 3,4-Dihydroxy-L-phenylalanine. L-Tyrosine + Oxygen <=> 3,4-Dihydroxy-L-phenylalanine + H2O (R00731, EC 1.14.18.1). Catalysed by tyrosinase: K7C20_01920.
* 5,6-Dihydroxyindole => Indole-5,6-quinone. 2 5,6-Dihydroxyindole + Oxygen <=> 2 Indole-5,6-quinone + 2 H2O (R04884, EC 1.14.18.1). Catalysed by tyrosinase: K7C20_01920.
* Tyramine => 4-Hydroxyphenylacetaldehyde. Tyramine + H2O + Oxygen <=> 4-Hydroxyphenylacetaldehyde + Ammonia + Hydrogen peroxide (R02382, EC 1.4.3.21, 1.4.3.4). Catalysed by monoamine oxidase: K7C20_01135, K7C20_02605, K7C20_02615, K7C20_05855; primary-amine oxidase: K7C20_28705.
* Maleylpyruvate <=> 3-Fumarylpyruvate (R03868, EC 5.2.1.4). Catalysed by maleylpyruvate isomerase: K7C20_36160, K7C20_09215.
* 4-Hydroxyphenylacetaldehyde => 4-Hydroxyphenylethanol. 4-Hydroxyphenylethanol + NAD+ <=> 4-Hydroxyphenylacetaldehyde + NADH + H+ (R04304, EC 1.1.1.90). Catalysed by aryl-alcohol dehydrogenase: K7C20_00875.
* L-Tyrosine => Dopaquinone. 3,4-Dihydroxy-L-phenylalanine + L-Tyrosine + Oxygen <=> Dopaquinone + 3,4-Dihydroxy-L-phenylalanine + H2O (R02078, EC 1.14.18.1). Catalysed by tyrosinase: K7C20_01920.
* 2,4-Dihydroxyhept-2-enedioate => Succinate semialdehyde. Succinate semialdehyde + Pyruvate <=> 2,4-Dihydroxyhept-2-enedioate (R01647, EC 4.1.2.52). Catalysed by 4-hydroxy-2-oxoheptanedioate aldolase: K7C20_10860.
* Succinate semialdehyde => Succinate. Succinate semialdehyde + NAD+ + H2O <=> Succinate + NADH + H+ (R00713, EC 1.2.1.16). Catalysed by succinate-semialdehyde dehydrogenase / glutarate-semialdehyde dehydrogenase: K7C20_18295, K7C20_22505, K7C20_31295.
* Succinate semialdehyde => Succinate. Succinate semialdehyde + NADP+ + H2O <=> Succinate + NADPH + H+ (R00714, EC 1.2.1.16, 1.2.1.79). Catalysed by succinate-semialdehyde dehydrogenase / glutarate-semialdehyde dehydrogenase: K7C20_18295, K7C20_22505, K7C20_31295.
* Dopamine => 3,4-Dihydroxyphenylacetaldehyde. Dopamine + H2O + Oxygen <=> 3,4-Dihydroxyphenylacetaldehyde + Ammonia + Hydrogen peroxide (R04300, EC 1.4.3.21, 1.4.3.4). Catalysed by monoamine oxidase: K7C20_01135, K7C20_02605, K7C20_02615, K7C20_05855; primary-amine oxidase: K7C20_28705.
* 3-Methoxytyramine => 3-Methoxy-4-hydroxyphenylacetaldehyde. 3-Methoxytyramine + H2O + Oxygen <=> 3-Methoxy-4-hydroxyphenylacetaldehyde + Hydrogen peroxide + Ammonia (R04890, EC 1.4.3.4). Catalysed by monoamine oxidase: K7C20_01135, K7C20_02605, K7C20_02615, K7C20_05855.
* L-Noradrenaline => 3,4-Dihydroxymandelaldehyde. L-Noradrenaline + H2O + Oxygen <=> 3,4-Dihydroxymandelaldehyde + Ammonia + Hydrogen peroxide (R02532, EC 1.4.3.4). Catalysed by monoamine oxidase: K7C20_01135, K7C20_02605, K7C20_02615, K7C20_05855.
* L-Normetanephrine => 3-Methoxy-4-hydroxyphenylglycolaldehyde. L-Normetanephrine + H2O + Oxygen <=> 3-Methoxy-4-hydroxyphenylglycolaldehyde + Ammonia + Hydrogen peroxide (R04893, EC 1.4.3.4). Catalysed by monoamine oxidase: K7C20_01135, K7C20_02605, K7C20_02615, K7C20_05855.
* L-Adrenaline => 3,4-Dihydroxymandelaldehyde. L-Adrenaline + H2O + Oxygen <=> 3,4-Dihydroxymandelaldehyde + Methylamine + Hydrogen peroxide (R02919, EC 1.4.3.4). Catalysed by monoamine oxidase: K7C20_01135, K7C20_02605, K7C20_02615, K7C20_05855.
* L-Metanephrine => 3-Methoxy-4-hydroxyphenylglycolaldehyde. L-Metanephrine + H2O + Oxygen <=> 3-Methoxy-4-hydroxyphenylglycolaldehyde + Hydrogen peroxide + Methylamine (R04894, EC 1.4.3.4). Catalysed by monoamine oxidase: K7C20_01135, K7C20_02605, K7C20_02615, K7C20_05855.
* 3,4-Dihydroxyphenylethyleneglycol <=> 3,4-Dihydroxymandelaldehyde. 3,4-Dihydroxyphenylethyleneglycol + NAD+ <=> 3,4-Dihydroxymandelaldehyde + NADH + H+ (R04880, EC 1.1.1.1). Catalysed by S-(hydroxymethyl)glutathione dehydrogenase / alcohol dehydrogenase: K7C20_07505, K7C20_11050; alcohol dehydrogenase, propanol-preferring: K7C20_03085.

Name of this pathway: Tyrosine metabolism - Streptomyces decoyicus
KEGG pathway sdw00350
Class: Metabolism > Amino acid metabolism
